Organism: Thermococcus paralvinellae. Proteins placed by automatic annotation (unreviewed entries).

Member: tRNA-guanine(15) transglycosylase (EC 2.4.2.48). Genes: tgtA (TES1_0575, W0I6A9)
  guanosine(15) in tRNA + 7-cyano-7-carbaguanine = 7-cyano-7-carbaguanosine(15) in tRNA + guanine [RHEA:43164]
Other members. Genes: TES1_1781 (W0I4W3)

Pathway: archaeosine-tRNA biosynthesis (trna modification) in Thermococcus paralvinellae.
